L-alanine degradation via dehydrogenase pathway in Keratinibaculum paraultunense

Class: Amino-acid degradation. Proteins placed by automatic annotation (unreviewed entries).

Sub-pathway: NH(3) and pyruvate from L-alanine
Step 1 of 1: alanine dehydrogenase (EC 1.4.1.1). Genes: EDD65_10141 (A0A4R3L0L3)
  L-alanine + NAD(+) + H2O = pyruvate + NH4(+) + NADH + H(+) [RHEA:18405]
